AGORA2 Enterococcus massiliensis DSM 100308: Nucleotide salvage pathway
Organism: Enterococcus massiliensis DSM 100308
4 reactions and 4 genes.

1. Adenine Phosphoribosyltransferase, EC 2.4.2.7, 2.4.2.8
   Adenine + 5-Phospho-alpha-D-ribose 1-diphosphate => AMP + Diphosphate  (cytosol)
   Genes: BN1875_RS12765

2. Guanine Phosphoribosyltransferase, EC 2.4.2.22, 2.4.2.7, 2.4.2.8
   Guanine + 5-Phospho-alpha-D-ribose 1-diphosphate => GMP + Diphosphate  (cytosol)
   Genes: BN1875_RS03040

3. Hypoxanthine Phosphoribosyltransferase (Hypoxanthine), EC 2.4.2.8
   Hypoxanthine + 5-Phospho-alpha-D-ribose 1-diphosphate => IMP + Diphosphate  (cytosol)
   Genes: BN1875_RS03040

4. uracil phosphoribosyltransferase, EC 2.4.2.9
   5-Phospho-alpha-D-ribose 1-diphosphate + uracil => Diphosphate + UMP  (cytosol)
   Genes: BN1875_RS08145 and BN1875_RS12945